Phenylalanine metabolism in unclassified Christensenellaceae-Catabacteriaceae (metagenomic species pangenome msp_0298)
Subsystem of Gut microbiome atlas model msp_0298, a genome-scale metabolic model of unclassified Christensenellaceae-Catabacteriaceae (metagenomic species pangenome msp_0298). It holds 6 reactions.
The model file names no subsystems; reactions are grouped by the subsystem or pathway that their identifiers have in BiGG, VMH, KEGG or MetaCyc, so a group may be only a fragment of its pathway.

reaction | equation | compartment | EC | gene rule | PMID
rxn00171: acetaldehyde:NAD+ oxidoreductase (CoA-acetylating) | NAD + CoA + Acetaldehyde → NADH + Acetyl-CoA + H+ | cytosol | 1.2.1.10 | - | -
rxn00493: L-Phenylalanine:2-oxoglutarate aminotransferase | 2-Oxoglutarate + L-Phenylalanine ⇌ L-Glutamate + Phenylpyruvate | cytosol | 2.6.1.1, 2.6.1.1, 2.6.1.9, 2.6.1.5, 2.6.1.57, 2.6.1.58, 2.6.1.9 | - | -
rxn01610: Phenylpropanoate:NAD+ delta2-oxidoreductase | NADH + H+ + (E)-Cinnamate → NAD + Phenylpropanoate | cytosol | 1.3.1.31 | - | -
rxn01842: Phenylacetate:CoA ligase | ATP + CoA + PACT → PPi + AMP + Phenylacetyl-CoA | cytosol | 6.2.1.30 | - | -
rxn01895: 2-hydroxy-6-ketonona-2,4-dienedioic acid hydrolase | H2O + 2-Hydroxy-6-oxonona-2,4-diene-1,9-dioate → Succinate + H+ + Oxopent-4-enoate | cytosol | 3.7.1.- | - | -
rxn04604: 2-hydroxy-6-ketononotrienedioate hydrolase | H2O + 2-Hydroxy-6-ketononatrienedioate → H+ + Fumarate + Oxopent-4-enoate | cytosol | 3.7.1.- | - | -